RNA biosynthesis > RNA polymerase II-dependent transcription > transcription co-activation > SAGA complex > HAT histone acetyltransferase module > component ADA3
Brachypodium distachyon, MapMan bin assignment (PLAZA 5.0)

Identifier: 15.3.4.3.1.3
Parent bin: RNA biosynthesis > RNA polymerase II-dependent transcription > transcription co-activation > SAGA complex > HAT histone acetyltransferase module

Genes assigned to this bin (3):
- LOC100842234 (uncharacterized LOC100842234)
- LOC100824795 (uncharacterized LOC100824795)
- LOC100835632 (uncharacterized LOC100835632)
